Organism: Coffea canephora
Source: MapMan bin assignment (PLAZA 5.0)

Genes assigned to this bin (1):
- Cc09_g06280

MapMan bin: Cell cycle organisation > DNA replication > maturation > ribonuclease H2 complex > subunit C
Identifier: 13.2.4.1.3
Parent bin: Cell cycle organisation > DNA replication > maturation > ribonuclease H2 complex
